One subsystem of EMBL GEMs Granulicella rosea DSM 18704, a genome-scale metabolic model of Granulicella rosea DSM 18704: 3 reactions and 4 genes.
The model file names no subsystems; reactions are grouped by the subsystem or pathway that their identifiers have in BiGG, VMH, KEGG or MetaCyc, so a group may be only a fragment of its pathway.

- L-Homoserine + Nicotinamide adenine dinucleotide <=> L-Aspartate 4-semialdehyde + H+ + Nicotinamide adenine dinucleotide - reduced in the cytosol. HSDx (EC 1.1.1.3), encoded by WP_089409307.1.
- L-Allo-threonine => Acetaldehyde + Glycine in the cytosol. L-allo-Threonine Aldolase (EC 4.1.2.5), encoded by WP_089406812.1 or WP_089407235.1 or WP_089408101.1.
- L-Threonine => Acetaldehyde + Glycine in the cytosol. Threonine aldolase (EC 4.1.2.5), encoded by WP_089406812.1 or WP_089407235.1 or WP_089408101.1.

Genes: WP_089409307.1, WP_089406812.1, WP_089407235.1, WP_089408101.1

Subsystem: Glycine, serine, alanine, and threonine metabolism